Organism: Lonicera japonica
Source: MapMan bin assignment (PLAZA 5.0)

Genes assigned to this bin (1):
- Lj7A452G24

MapMan bin: Cell cycle organisation > DNA replication > preinitiation > MCM replicative DNA helicase complex > component MCM5
Identifier: 13.2.1.2.4
Parent bin: Cell cycle organisation > DNA replication > preinitiation > MCM replicative DNA helicase complex
